Reactions with no subsystem in Pseudomonas pohangensis DSM 17875
Subsystem of EMBL GEMs Pseudomonas pohangensis DSM 17875, a genome-scale metabolic model of Pseudomonas pohangensis DSM 17875. It holds 16 reactions and 11 genes.

1. Alcohol dehydrogenase (propanol), EC 1.1.1.202
   NAD+ + 1-Propanol <=> H+ + NADH + Propanal  (cytosol)
   Genes: WP_090194732.1

2. Arsenate reductase (thioredoxin), EC 1.20.4.4
   Arsenate + Reduced thioredoxin => Arsenite + H2O + Oxidized thioredoxin  (cytosol)
   Genes: WP_090194110.1

3. CYSS2, EC 2.5.1.47
   O-Acetyl-L-serine + Thiosulfate => Acetate + S-Sulfo-L-cysteine  (cytosol)
   Genes: WP_090193304.1

4. SCYSSL
   2 Reduced glutathione + S-Sulfo-L-cysteine <=> L-Cysteine + Oxidized glutathione + H+ + Sulfite  (cytosol)

5. Biomass reaction
   0.000215957 10-Formyltetrahydrofolate + 0.497466 L-Alanine + 0.000215957 S-Adenosyl-L-methionine + 0.286451 L-Arginine + 0.233442 L-Asparagine + 0.233442 L-Aspartate + 52.4155 ATP + 0.00504062 Calcium + 0.00504062 Chloride + 0.000557809 CoA + 9.68419e-05 Co2+ + 0.129292 CTP + 0.000686609 Cu2+ + 0.0886878 L-Cysteine + 0.0253397 DATP + 0.0261638 DCTP + 0.0261638 DGTP + 0.0253397 DTTP + 0.000215957 FAD + 0.00650293 Fe2+ + 0.00756142 Fe3+ + 0.254849 L-Glutamine + 0.254849 L-Glutamate + 0.59329 Glycine + 0.208303 GTP + 47.0666 H2O + 0.0917461 L-Histidine + 0.281354 L-Isoleucine + 0.189029 Potassium + 0.436303 L-Leucine + 0.332324 L-Lysine + 0.148832 L-Methionine + 0.00840103 Magnesium + 0.000215957 5,10-Methylenetetrahydrofolate + 0.000669178 Mn2+ + 9.68419e-05 Menaquinol 8 + 0.00177318 NAD+ + 0.000432883 NADP+ + 0.179414 L-Phenylalanine + 0.214074 L-Proline + 0.000215957 Pyridoxal 5'-phosphate + 0.000215957 Riboflavin + 0.208977 L-Serine + 0.004201 Sulfate + 0.000215957 5,6,7,8-Tetrahydrofolate + 0.000215957 Thiamine diphosphate + 0.245675 L-Threonine + 0.0550478 L-Tryptophan + 0.133541 L-Tyrosine + 0.0968419 Undecaprenyl-diphospho-N-acetylmuramoyl-(N-acetylglucosamine)-L-ala-D-glu-meso-2,6-diaminopimeloyl-D-ala-D-ala + 0.139553 UTP + 0.409798 L-Valine + 0.000330231 Zinc => 52.2462 ADP + 52.2462 H+ + 52.242 Phosphate + 0.749462 Diphosphate  (cytosol)

6. 3 hydroxyacyl CoA dehydratase  3 hydroxydodecanoyl CoA
   (S)-3-Hydroxydodecanoyl-CoA <=> H2O + Trans Dodec 2 enoyl CoA  (cytosol)
   Genes: WP_090193333.1

7. Glutaredoxin reductase, EC 1.8.4.2
   Glutaredoxin (oxidized) + 2 Reduced glutathione => Glutaredoxin (reduced) + Oxidized glutathione  (cytosol)
   Genes: WP_090192590.1 or WP_090194716.1

8. HOPNTAL3, EC 4.1.3.39
   4-Hydroxy-2-oxopentanoate => Acetaldehyde + Pyruvate  (cytosol)
   Genes: WP_090192936.1

9. L-alanine dehydrogenase, EC 1.4.1.1
   H+ + NADH + Ammonium + Pyruvate => L-Alanine + H2O + NAD+  (cytosol)
   Genes: WP_090194519.1

10. 3-ketoacyl-CoA thiolase, EC 2.3.1.9
   3-Oxohexanoyl-CoA + CoA => Acetyl-CoA + Butanoyl-CoA  (cytosol)
   Genes: WP_090192933.1 or WP_090193780.1 or WP_090195168.1

11. Hydroxymethylglutaryl CoA synthase (ir), EC 2.3.3.10
   Acetoacetyl-CoA + Acetyl-CoA + H2O => CoA + H+ + Hydroxymethylglutaryl CoA  (cytosol)

12. 3-ketoacyl-CoA thiolase, EC 2.3.1.9
   3-Oxooctanoyl-CoA + CoA => Acetyl-CoA + Hexanoyl-CoA (n-C6:0CoA)  (cytosol)
   Genes: WP_090193780.1 or WP_090195168.1

13. 3-ketoacyl-CoA thiolase, EC 2.3.1.9
   3-Oxodecanoyl-CoA + CoA => Acetyl-CoA + Octanoyl-CoA (n-C8:0CoA)  (cytosol)
   Genes: WP_090193780.1 or WP_090195168.1

14. 3-ketoacyl-CoA thiolase, EC 2.3.1.9
   3-Oxododecanoyl-CoA + CoA => Acetyl-CoA + Decanoyl-CoA (n-C10:0CoA)  (cytosol)
   Genes: WP_090193780.1 or WP_090195168.1

15. 3-ketoacyl-CoA thiolase, EC 2.3.1.9
   3-Oxotetradecanoyl-CoA + CoA => Acetyl-CoA + Dodecanoyl-CoA (n-C12:0CoA)  (cytosol)
   Genes: WP_090193780.1 or WP_090195168.1

16. 3-ketoacyl-CoA thiolase, EC 2.3.1.9
   3-Oxohexadecanoyl-CoA + CoA => Acetyl-CoA + Tetradecanoyl-CoA (n-C14:0CoA)  (cytosol)
   Genes: WP_090193780.1 or WP_090195168.1

Genes: WP_090194519.1, WP_090194732.1, WP_090194110.1, WP_090193304.1, WP_090193333.1, WP_090192590.1, WP_090194716.1, WP_090192936.1, WP_090192933.1, WP_090193780.1, WP_090195168.1